L-serine biosynthesis in Aquimarina atlantica

Class: Amino-acid biosynthesis. Proteins placed by automatic annotation (unreviewed entries).

Sub-pathway: L-serine from 3-phospho-D-glycerate
Step 2 of 3: phosphoserine transaminase (EC 2.6.1.52). Genes: serC (ATO12_03285, A0A023C0N1)
  O-phospho-L-serine + 2-oxoglutarate = 3-phosphooxypyruvate + L-glutamate [RHEA:14329]
  4-(phosphooxy)-L-threonine + 2-oxoglutarate = (R)-3-hydroxy-2-oxo-4-phosphooxybutanoate + L-glutamate [RHEA:16573]
